Protein modification > phosphorylation > TKL protein kinase superfamily > protein kinase (LRR-V)
Helianthus annuus, MapMan bin assignment (PLAZA 5.0)

Identifier: 18.4.1.5
Parent bin: Protein modification > phosphorylation > TKL protein kinase superfamily

Genes assigned to this bin (8):
- HanXRQChr09g0277301
- HanXRQChr15g0470551
- HanXRQChr04g0124451
- HanXRQChr04g0094201
- HanXRQChr15g0497331
- HanXRQChr10g0277631
- HanXRQChr05g0129311
- HanXRQChr17g0559341
